A KEGG organism pathway
Organism: Tatumella sp. TA1 (Prokaryotes > Bacteria > Enterobacteria > Tatumella)
Derived from the reference map by orthology, which does not show that the pathway is active here.
Only part of this genome's gene assignments is listed here.

## Reactions
  2-Hydroxymuconate <=> gamma-Oxalocrotonate (R03966, EC 5.3.2.6). Catalysed by 4-oxalocrotonate tautomerase: pptA (EFZ10_00075).

This pathway is Dioxin degradation - Tatumella sp. TA1.
KEGG pathway tatu00621
Class: Metabolism > Xenobiotics biodegradation and metabolism
